Organism: Vanilla planifolia
Source: MapMan bin assignment (PLAZA 5.0)

Genes assigned to this bin (1):
- HPP92_022563

MapMan bin: Amino acid metabolism > degradation > proline > proline dehydrogenase
Identifier: 4.2.3.1
Parent bin: Amino acid metabolism > degradation > proline
